# Phosphatidylinositol signaling system - Lepidochelys kempii (Atlantic ridley)
KEGG pathway lkp04070
Organism: Lepidochelys kempii (Atlantic ridley) (Eukaryotes > Animals > Reptiles > Testudines)
Projected from a reference pathway through KEGG orthologs, so not all of it need apply to this organism.
Only part of this genome's gene assignments is listed here.
Class: Environmental Information Processing > Signal transduction

Reactions
- 1D-myo-Inositol 3-phosphate => myo-Inositol. 1D-myo-Inositol 3-phosphate + H2O <=> myo-Inositol + Orthophosphate (R01187, EC 3.1.3.25). Catalysed by myo-inositol-1(or 4)-monophosphatase: IMPA1 (140906566), IMPA2 (140906849).
- myo-Inositol + CDP-diacylglycerol => 1-Phosphatidyl-D-myo-inositol. CDP-diacylglycerol + myo-Inositol <=> CMP + 1-Phosphatidyl-D-myo-inositol (R01802, EC 2.7.8.11). Catalysed by CDP-diacylglycerol--inositol 3-phosphatidyltransferase: CDIPT (140912276).
- 1-Phosphatidyl-D-myo-inositol => 1,2-Diacyl-sn-glycerol + Inositol 1-phosphate. 1-Phosphatidyl-D-myo-inositol + H2O <=> Inositol 1-phosphate + 1,2-Diacyl-sn-glycerol (R03332, EC 3.1.4.11). Catalysed by phosphatidylinositol phospholipase C, gamma-1: PLCG1 (140897291), 140906297; phosphatidylinositol phospholipase C, delta: PLCD4 (140895384), PLCD3 (140904044), PLCD1 (140907837); phosphatidylinositol phospholipase C, beta: PLCB4 (140909702), PLCB1 (140909704), PLCB2 (140913090), PLCB3 (140914291); phosphatidylinositol phospholipase C, gamma-2: PLCG2 (140896362); phosphatidylinositol phospholipase C, epsilon: PLCE1 (140914892); phosphatidylinositol phospholipase C, zeta: PLCZ1 (140900955).
- Inositol 1-phosphate => myo-Inositol. Inositol 1-phosphate + H2O <=> myo-Inositol + Orthophosphate (R01185, EC 3.1.3.25). Catalysed by myo-inositol-1(or 4)-monophosphatase: IMPA1, IMPA2.
- 1,2-Diacyl-sn-glycerol => Phosphatidate. ATP + 1,2-Diacyl-sn-glycerol <=> ADP + Phosphatidate (R02240, EC 2.7.1.107). Catalysed by diacylglycerol kinase (ATP): DGKE (140897572), DGKA (140901132), DGKI (140902219), DGKB (140907574), DGKH (140911797), DGKQ (140911847), DGKZ (140912895), DGKD (140917404), DGKG (140917440), DGKK (140917525).
- 1-Phosphatidyl-D-myo-inositol => 1-Phosphatidyl-1D-myo-inositol 4-phosphate. ATP + 1-Phosphatidyl-D-myo-inositol <=> ADP + 1-Phosphatidyl-1D-myo-inositol 4-phosphate (R03361, EC 2.7.1.67). Catalysed by phosphatidylinositol 4-kinase A: PI4KA (140898552); phosphatidylinositol 4-kinase B: PI4KB (140902833).
- 1-Phosphatidyl-1D-myo-inositol 4-phosphate => 1-Phosphatidyl-D-myo-inositol 4,5-bisphosphate. ATP + 1-Phosphatidyl-1D-myo-inositol 4-phosphate <=> ADP + 1-Phosphatidyl-D-myo-inositol 4,5-bisphosphate (R03469, EC 2.7.1.68). Catalysed by 1-phosphatidylinositol-4-phosphate 5-kinase: 140902798, PIP5K1C (140903352), PIP5K1B (140911678).
- 1-Phosphatidyl-D-myo-inositol 4,5-bisphosphate => D-myo-Inositol 1,4,5-trisphosphate + 1,2-Diacyl-sn-glycerol. 1-Phosphatidyl-D-myo-inositol 4,5-bisphosphate + H2O <=> D-myo-Inositol 1,4,5-trisphosphate + 1,2-Diacyl-sn-glycerol (R03435, EC 3.1.4.11). Catalysed by phosphatidylinositol phospholipase C, gamma-1: PLCG1, 140906297; phosphatidylinositol phospholipase C, delta: PLCD4, PLCD3, PLCD1; phosphatidylinositol phospholipase C, beta: PLCB4, PLCB1, PLCB2, PLCB3; phosphatidylinositol phospholipase C, gamma-2: PLCG2; phosphatidylinositol phospholipase C, epsilon: PLCE1; phosphatidylinositol phospholipase C, zeta: PLCZ1.
- 1D-myo-Inositol 1,4-bisphosphate => myo-Inositol 4-phosphate. 1D-myo-Inositol 1,3,4-trisphosphate + H2O <=> D-myo-Inositol 3,4-bisphosphate + Orthophosphate (R03427, EC 3.1.3.57). Catalysed by inositol polyphosphate 1-phosphatase: INPP1 (140895964), 140901098.
- myo-Inositol 4-phosphate => myo-Inositol. myo-Inositol 4-phosphate + H2O <=> myo-Inositol + Orthophosphate (R01186, EC 3.1.3.25). Catalysed by myo-inositol-1(or 4)-monophosphatase: IMPA1, IMPA2.
- D-myo-Inositol 1,4,5-trisphosphate => 1D-myo-Inositol 1,3,4,5-tetrakisphosphate. ATP + D-myo-Inositol 1,4,5-trisphosphate <=> ADP + 1D-myo-Inositol 1,3,4,5-tetrakisphosphate (R03433, EC 2.7.1.127). Catalysed by 1D-myo-inositol-triphosphate 3-kinase: ITPKB (140909429), ITPKA (140913047).
- 1D-myo-Inositol 1,3,4-trisphosphate => D-myo-Inositol 3,4-bisphosphate. 1D-myo-Inositol 1,4-bisphosphate + H2O <=> myo-Inositol 4-phosphate + Orthophosphate (R03393, EC 3.1.3.57). Catalysed by inositol polyphosphate 1-phosphatase: INPP1, 140901098.
- 1D-myo-Inositol 1,3,4-trisphosphate => 1D-myo-Inositol 1,3,4,6-tetrakisphosphate. ATP + 1D-myo-Inositol 1,3,4-trisphosphate <=> ADP + 1D-myo-Inositol 1,3,4,6-tetrakisphosphate (R03429, EC 2.7.1.159). Catalysed by inositol-1,3,4-trisphosphate 5/6-kinase / inositol-tetrakisphosphate 1-kinase: 140902374, ITPK1 (140913327).
- 1D-myo-Inositol 1,3,4,6-tetrakisphosphate => 1D-myo-Inositol 1,3,4,5,6-pentakisphosphate. ATP + 1D-myo-Inositol 1,3,4,6-tetrakisphosphate <=> ADP + 1D-myo-Inositol 1,3,4,5,6-pentakisphosphate (R03478, EC 2.7.1.140). Catalysed by inositol-polyphosphate multikinase: IPMK (140914857).
- 1D-myo-Inositol 1,3,4,5,6-pentakisphosphate => Phytic acid. Phytic acid + ADP <=> 1D-myo-Inositol 1,3,4,5,6-pentakisphosphate + ATP (R05202, EC 2.7.1.158). Catalysed by inositol-pentakisphosphate 2-kinase: IPPK (140914466).
- Phytic acid => 1-Diphosinositol pentakisphosphate. ATP + Phytic acid <=> ADP + 1-Diphosinositol pentakisphosphate (R05799, EC 2.7.4.24). Catalysed by inositol-hexakisphosphate/diphosphoinositol-pentakisphosphate 1-kinase: PPIP5K1 (140895190), PPIP5K2 (140911483).
- 1-Diphosinositol pentakisphosphate => 1D-myo-Inositol 1,5-bis(diphosphate) 2,3,4,6-tetrakisphosphate. ATP + 1-Diphosinositol pentakisphosphate <=> ADP + 1D-myo-Inositol 1,5-bis(diphosphate) 2,3,4,6-tetrakisphosphate (R10548, EC 2.7.4.21). Catalysed by inositol-hexakisphosphate 5-kinase: IP6K3 (140901300), IP6K2 (140914189).
- Phytic acid => 5-PP-InsP5. ATP + Phytic acid <=> ADP + 5-PP-InsP5 (R09087, EC 2.7.4.21). Catalysed by inositol-hexakisphosphate 5-kinase: IP6K3, IP6K2.
- 5-PP-InsP5 => 1D-myo-Inositol 1,5-bis(diphosphate) 2,3,4,6-tetrakisphosphate. ATP + 5-PP-InsP5 <=> ADP + 1D-myo-Inositol 1,5-bis(diphosphate) 2,3,4,6-tetrakisphosphate (R08964, EC 2.7.4.24). Catalysed by inositol-hexakisphosphate/diphosphoinositol-pentakisphosphate 1-kinase: PPIP5K1, PPIP5K2.
- 1D-myo-Inositol 1,3,4-trisphosphate => D-myo-Inositol 1,3-bisphosphate. 1D-myo-Inositol 1,3,4-trisphosphate + H2O <=> D-myo-Inositol 1,3-bisphosphate + Orthophosphate (R10950, EC 3.1.3.66). Catalysed by inositol polyphosphate-4-phosphatase: INPP4B (140910419), INPP4A (140914566).
- D-myo-Inositol 1,3-bisphosphate => Inositol 1-phosphate. D-myo-Inositol 1,3-bisphosphate + H2O <=> Inositol 1-phosphate + Orthophosphate (R03330, EC 3.1.3.64). Catalysed by myotubularin: MTM1 (140916716).
- 1D-myo-Inositol 1,3,4,5-tetrakisphosphate => 1D-myo-Inositol 1,3,4,5,6-pentakisphosphate. ATP + 1D-myo-Inositol 1,3,4,5-tetrakisphosphate <=> ADP + 1D-myo-Inositol 1,3,4,5,6-pentakisphosphate (R10953, EC 2.7.1.151). Catalysed by inositol-polyphosphate multikinase: IPMK.
- D-myo-Inositol 1,4,5-trisphosphate => 1D-myo-Inositol 1,4,5,6-tetrakisphosphate. ATP + D-myo-Inositol 1,4,5-trisphosphate <=> ADP + 1D-myo-Inositol 1,4,5,6-tetrakisphosphate (R05800, EC 2.7.1.151). Catalysed by inositol-polyphosphate multikinase: IPMK.
- 1D-myo-Inositol 1,4,5,6-tetrakisphosphate => 1D-myo-Inositol 1,3,4,5,6-pentakisphosphate. ATP + 1D-myo-Inositol 1,4,5,6-tetrakisphosphate <=> ADP + 1D-myo-Inositol 1,3,4,5,6-pentakisphosphate (R05801, EC 2.7.1.151). Catalysed by inositol-polyphosphate multikinase: IPMK.
- 1-Phosphatidyl-D-myo-inositol 4,5-bisphosphate => 1-Phosphatidyl-1D-myo-inositol 4-phosphate. 1-Phosphatidyl-D-myo-inositol 4,5-bisphosphate + H2O <=> 1-Phosphatidyl-1D-myo-inositol 4-phosphate + Orthophosphate (R04404, EC 3.1.3.36). Catalysed by inositol polyphosphate 5-phosphatase INPP5B/F: INPP5B (140900318), OCRL (140917543); inositol polyphosphate 5-phosphatase INPP5E: INPP5E (140899358); synaptojanin: SYNJ2 (140909147), SYNJ1 (140918214).
- 1-Phosphatidyl-1D-myo-inositol 4-phosphate => 1-Phosphatidyl-1D-myo-inositol 3,4-bisphosphate. ATP + 1-Phosphatidyl-1D-myo-inositol 4-phosphate <=> ADP + 1-Phosphatidyl-1D-myo-inositol 3,4-bisphosphate (R05795, EC 2.7.1.154). Catalysed by phosphatidylinositol-4-phosphate 3-kinase: PIK3C2B (140901177), PIK3C2G (140907925), PIK3C2A (140912651); phosphoinositide-3-kinase regulatory subunit alpha/beta/delta: PIK3R2 (140903369), PIK3R1 (140911319), PIK3R3 (140916337).
- 1-Phosphatidyl-1D-myo-inositol 3,4-bisphosphate => 1-Phosphatidyl-1D-myo-inositol 3-phosphate. D-myo-Inositol 3,4-bisphosphate + H2O <=> 1D-myo-Inositol 3-phosphate + Orthophosphate (R04372, EC 3.1.3.66). Catalysed by inositol polyphosphate-4-phosphatase: INPP4B, INPP4A.
- 1-Phosphatidyl-1D-myo-inositol 3-phosphate => 1-Phosphatidyl-D-myo-inositol. 1-Phosphatidyl-1D-myo-inositol 3-phosphate + H2O <=> 1-Phosphatidyl-D-myo-inositol + Orthophosphate (R03363, EC 3.1.3.64, 3.1.3.67). Catalysed by myotubularin: MTM1; phosphatidylinositol-3,4,5-trisphosphate 3-phosphatase and dual-specificity protein phosphatase PTEN: PTEN (140914866).
- 1-Phosphatidyl-D-myo-inositol => 1-Phosphatidyl-1D-myo-inositol 3-phosphate. ATP + 1-Phosphatidyl-D-myo-inositol <=> ADP + 1-Phosphatidyl-1D-myo-inositol 3-phosphate (R03362, EC 2.7.1.137, 2.7.1.154). Catalysed by phosphatidylinositol 3-kinase: PIK3C3 (140911101); phosphatidylinositol-4-phosphate 3-kinase: PIK3C2B, PIK3C2G, PIK3C2A; phosphoinositide-3-kinase regulatory subunit alpha/beta/delta: PIK3R2, PIK3R1, PIK3R3.
- 1-Phosphatidyl-1D-myo-inositol 3-phosphate => 1-Phosphatidyl-1D-myo-inositol 3,5-bisphosphate. ATP + 1-Phosphatidyl-1D-myo-inositol 3-phosphate <=> ADP + 1-Phosphatidyl-1D-myo-inositol 3,5-bisphosphate (R05802, EC 2.7.1.150). Catalysed by 1-phosphatidylinositol-3-phosphate 5-kinase: PIKFYVE (140895860).
- 1-Phosphatidyl-1D-myo-inositol 3,5-bisphosphate => 1-Phosphatidyl-1D-myo-inositol 5-phosphate. 1-Phosphatidyl-1D-myo-inositol 3,5-bisphosphate + H2O <=> 1-Phosphatidyl-1D-myo-inositol 5-phosphate + Orthophosphate (R10928, EC 3.1.3.95). Catalysed by myotubularin: MTM1; myotubularin-related protein 1/2: MTMR2 (140909142), MTMR1 (140916714); myotubularin-related protein 3/4: MTMR3 (140898956), MTMR4 (140899754); myotubularin-related protein 14: MTMR14 (140913993).
- 1-Phosphatidyl-1D-myo-inositol 5-phosphate => 1-Phosphatidyl-D-myo-inositol 4,5-bisphosphate. ATP + 1-Phosphatidyl-1D-myo-inositol 5-phosphate <=> ADP + 1-Phosphatidyl-D-myo-inositol 4,5-bisphosphate (R05803, EC 2.7.1.149). Catalysed by 1-phosphatidylinositol-5-phosphate 4-kinase: 140903958, PIP4K2A (140907695).
- 1-Phosphatidyl-D-myo-inositol 4,5-bisphosphate => Phosphatidylinositol-3,4,5-trisphosphate. ATP + 1-Phosphatidyl-D-myo-inositol 4,5-bisphosphate <=> ADP + Phosphatidylinositol-3,4,5-trisphosphate (R04545, EC 2.7.1.153). Catalysed by phosphatidylinositol-4,5-bisphosphate 3-kinase catalytic subunit alpha/beta/delta: PIK3CD (140900047), PIK3CA (140917147), PIK3CB (140917363); phosphoinositide-3-kinase regulatory subunit alpha/beta/delta: PIK3R2, PIK3R1, PIK3R3.
- Phosphatidylinositol-3,4,5-trisphosphate => 1-Phosphatidyl-D-myo-inositol 4,5-bisphosphate. Phosphatidylinositol-3,4,5-trisphosphate + H2O <=> 1-Phosphatidyl-D-myo-inositol 4,5-bisphosphate + Orthophosphate (R04513, EC 3.1.3.67). Catalysed by phosphatidylinositol-3,4,5-trisphosphate 3-phosphatase and dual-specificity protein phosphatase PTEN: PTEN.
- 1-Phosphatidyl-D-myo-inositol 4,5-bisphosphate => 1-Phosphatidyl-1D-myo-inositol 5-phosphate. 1-Phosphatidyl-D-myo-inositol 4,5-bisphosphate + H2O <=> 1-Phosphatidyl-1D-myo-inositol 5-phosphate + Orthophosphate (R08981, EC 3.1.3.78). Catalysed by phosphatidylinositol-4,5-bisphosphate 4-phosphatase: PIP4P1 (140896617), PIP4P2 (140906521).
- Phosphatidylinositol-3,4,5-trisphosphate => 1-Phosphatidyl-1D-myo-inositol 3,4-bisphosphate. Phosphatidylinositol-3,4,5-trisphosphate + H2O <=> 1-Phosphatidyl-1D-myo-inositol 3,4-bisphosphate + Orthophosphate (R09827, EC 3.1.3.36, 3.1.3.86). Catalysed by inositol polyphosphate 5-phosphatase INPP5B/F: INPP5B, OCRL; phosphatidylinositol-3,4,5-trisphosphate 5-phosphatase 1: INPP5D (140917407); phosphatidylinositol-3,4,5-trisphosphate 5-phosphatase 2: INPPL1 (140907506), 140917674; inositol polyphosphate 5-phosphatase INPP5E: INPP5E; synaptojanin: SYNJ2, SYNJ1.
- 1-Phosphatidyl-1D-myo-inositol 3,4-bisphosphate => 1-Phosphatidyl-1D-myo-inositol 4-phosphate. 1-Phosphatidyl-1D-myo-inositol 3,4-bisphosphate + H2O <=> 1-Phosphatidyl-1D-myo-inositol 4-phosphate + Orthophosphate (R06875, EC 3.1.3.64). Catalysed by myotubularin: MTM1.
- 1-Phosphatidyl-1D-myo-inositol 4-phosphate => 1,2-Diacyl-sn-glycerol + 1D-myo-Inositol 1,4-bisphosphate. 1-Phosphatidyl-1D-myo-inositol 4-phosphate + H2O <=> 1D-myo-Inositol 1,4-bisphosphate + 1,2-Diacyl-sn-glycerol (R10952, EC 3.1.4.11). Catalysed by phosphatidylinositol phospholipase C, gamma-1: PLCG1, 140906297; phosphatidylinositol phospholipase C, delta: PLCD4, PLCD3, PLCD1; phosphatidylinositol phospholipase C, beta: PLCB4, PLCB1, PLCB2, PLCB3; phosphatidylinositol phospholipase C, gamma-2: PLCG2; phosphatidylinositol phospholipase C, epsilon: PLCE1; phosphatidylinositol phospholipase C, zeta: PLCZ1.
- 1-Phosphatidyl-1D-myo-inositol 4-phosphate => 1-Phosphatidyl-D-myo-inositol. 1-Phosphatidyl-1D-myo-inositol 4-phosphate + H2O <=> 1-Phosphatidyl-D-myo-inositol + Orthophosphate (R11680, EC 3.1.3.-). Catalysed by phosphatidylinositol 4-phosphatase: SACM1L (140907370); phosphatidylinositol 4-phosphatase: INPP5F (140914988).
- 1-Phosphatidyl-D-myo-inositol => 1-Phosphatidyl-1D-myo-inositol 5-phosphate. ATP + 1-Phosphatidyl-D-myo-inositol <=> ADP + 1-Phosphatidyl-1D-myo-inositol 5-phosphate (R10951, EC 2.7.1.150). Catalysed by 1-phosphatidylinositol-3-phosphate 5-kinase: PIKFYVE.

Other genes on the map
- CALML4 (140895127): calmodulin [K02183]
- CALML6 (140900102): calmodulin [K02183]
- CALM3 (140901896): calmodulin [K02183]
- 140907006: calmodulin [K02183]
- CALM2 (140909570): calmodulin [K02183]
- CALM1 (140913298): calmodulin [K02183]
- 140914283: calmodulin [K02183]
- PRKCA (140898017): classical protein kinase C alpha type [K02677; EC 2.7.11.13]
- ITPR1 (140914101): inositol 1,4,5-triphosphate receptor type 1 [K04958]
- ITPR2 (140900375): inositol 1,4,5-triphosphate receptor type 2 [K04959]
- BPNT2 (140906691): Golgi-resident PAP phosphatase [K15759; EC 3.1.3.7]
- PRKCB (140918052): classical protein kinase C beta type [K19662; EC 2.7.11.13]
- PRKCG (140902188): classical protein kinase C gamma type [K19663; EC 2.7.11.13]
